Lipids in Roseovarius lutimaris DSM 28463
Subsystem of EMBL GEMs Roseovarius lutimaris DSM 28463, a genome-scale metabolic model of Roseovarius lutimaris DSM 28463. It holds 5 reactions and 3 genes.
The model file names no subsystems; reactions are grouped by the subsystem or pathway that their identifiers have in BiGG, VMH, KEGG or MetaCyc, so a group may be only a fragment of its pathway.

1. Acetyl CoA C acyltransferase  decanoyl CoA (ACACT5r_1), EC 2.3.1.16
   Acetyl-CoA + Decanoyl CoA ⇌ 3-Oxododecanoyl-CoA + CoA  (cytosol)

2. Acetyl CoA C acyltransferase  dodecanoyl CoA (ACACT6r_1)
   Acetyl-CoA + Dodecanoyl CoA n C120CoA ⇌ 3-Oxotetradecanoyl-CoA + CoA  (cytosol)

3. Acyl CoA dehydrogenase  2 methylbutnoyl CoA (ACOAD20), EC 1.3.99.2
   O2 + 2 2-Methylbutanoyl-CoA → 2 H2O + 2 Trans-2-Methylbut-2-enoyl-CoA  (cytosol)
   Genes: WP_092842227.1

4. Acyl CoA dehydrogenase  decanoyl CoA (ACOAD4_1), EC 1.1.1, 1.3.99.3
   NAD+ + Decanoyl CoA ⇌ Trans-Dec-2-enoyl-CoA + H+ + NADH  (cytosol)
   Genes: WP_092836620.1 or WP_092840080.1

5. Acyl CoA dehydrogenase  dodecanoyl CoA (ACOAD5_1)
   NAD+ + Dodecanoyl CoA n C120CoA ⇌ H+ + NADH + Trans Dodec 2 enoyl CoA  (cytosol)
   Genes: WP_092836620.1 or WP_092840080.1